Organism: Digitaria exilis
Source: MapMan bin assignment (PLAZA 5.0)

Genes assigned to this bin (7):
Dexi7A01G0021420, Dexi9A01G0001820, Dexi9B01G0001750, Dexi4A01G0002880, Dexi3A01G0006470, Dexi3B01G0004620, Dexi4B01G0003210

MapMan bin: Protein modification > phosphorylation > TKL protein kinase superfamily > G-Lectin protein kinase families > protein kinase (SD-2)
Identifier: 18.4.1.24.2
Parent bin: Protein modification > phosphorylation > TKL protein kinase superfamily > G-Lectin protein kinase families
